XMP biosynthesis via de novo pathway in Aeromonas dhakensis

Class: Purine metabolism. Proteins placed by automatic annotation (unreviewed entries).

Sub-pathway: XMP from IMP
Step 1 of 1: IMP dehydrogenase (EC 1.1.1.205). Genes: guaB (HMPREF1171_01505, K1JDR9)
  IMP + NAD(+) + H2O = XMP + NADH + H(+) [RHEA:11708]
